Tartrate degradation in Martinezella miluonensis

Class: Carbohydrate acid metabolism. Proteins placed by automatic annotation (unreviewed entries).

Sub-pathway: 2-hydroxy-3-oxosuccinate from L-tartrate
Step 1 of 1: tartrate dehydrogenase (EC 1.1.1.93); D-malate dehydrogenase (decarboxylating) (EC 1.1.1.83); tartrate decarboxylase (EC 4.1.1.73). Genes: GA0061102_104242 (A0A1C3WW15)
  (2R,3R)-tartrate + NAD(+) = 2-hydroxy-3-oxosuccinate + NADH + H(+) [RHEA:15209]
  (R)-malate + NAD(+) = pyruvate + CO2 + NADH [RHEA:18365]
  (2R,3R)-tartrate + H(+) = (R)-glycerate + CO2 [RHEA:13317]
  (2R,3S)-tartrate + NAD(+) = 2-hydroxy-3-oxosuccinate + NADH + H(+) [RHEA:16457]
  tartrate + NAD(+) = 2-hydroxy-3-oxosuccinate + NADH + H(+) [RHEA:18853]
